Pathway: DNA replication - Sulfurihydrogenibium sp. YO3AOP1
KEGG pathway sul03030
Organism: Sulfurihydrogenibium sp. YO3AOP1 (Prokaryotes > Bacteria > Aquificota > Sulfurihydrogenibium)
Genes are placed on KEGG's reference pathway by orthology. The organism may not use every step.
Class: Genetic Information Processing > Replication and repair

A complex network of interacting proteins and enzymes is required for DNA replication. Generally, DNA replication follows a multistep enzymatic pathway. At the DNA replication fork, a DNA helicase (DnaB or MCM complex) precedes the DNA synthetic machinery and unwinds the duplex parental DNA in cooperation with the SSB or RPA. On the leading strand, replication occurs continuously in a 5 to 3 direction, whereas on the lagging strand, DNA replication occurs discontinuously by synthesis and joining of short Okazaki fragments. In prokaryotes, the leading strand replication apparatus consists of a DNA polymerase (pol III core), a sliding clamp (beta), and a clamp loader (gamma delta complex). The DNA primase (DnaG) is needed to form RNA primers. Normally, during replication of the lagging-strand DNA template, an RNA primer is removed either by an RNase H or by the 5 to 3 exonuclease activity of DNA pol I, and the DNA ligase joins the Okazaki fragments. In eukaryotes, three DNA polymerases (alpha, delta, and epsilon) have been identified. DNA primase forms a permanent complex with DNA polymerase alpha. PCNA and RFC function as a clamp and a clamp loader. FEN 1 and RNase H1 remove the RNA from the Okazaki fragments and DNA ligase I joins the DNA.

Genes:
- SYO3AOP1_1544: Exonuclease RNase T and DNA polymerase III [K02342; EC 2.7.7.7]
- SYO3AOP1_1438: DNA polymerase III, epsilon subunit [K02342; EC 2.7.7.7]
- SYO3AOP1_0632: DNA polymerase III, alpha subunit [K02337; EC 2.7.7.7]
- SYO3AOP1_1367: DNA polymerase III, subunits gamma and tau [K02343; EC 2.7.7.7]
- SYO3AOP1_0401: DNA polymerase III delta' subunit [K02341; EC 2.7.7.7]
- SYO3AOP1_0179: DNA polymerase III, delta subunit [K02340; EC 2.7.7.7]
- SYO3AOP1_0963: DNA polymerase III, beta subunit [K02338; EC 2.7.7.7]
- SYO3AOP1_1693: replicative DNA helicase [K02314; EC 5.6.2.3]
- SYO3AOP1_0326: DNA primase [K02316; EC 2.7.7.101]
- SYO3AOP1_1690: single-strand binding protein [K03111]
- SYO3AOP1_0246: ribonuclease H [K03469; EC 3.1.26.4]
- SYO3AOP1_0189: Ribonuclease H [K03470; EC 3.1.26.4]
- SYO3AOP1_1433: DNA ligase, NAD-dependent [K01972; EC 6.5.1.2]
